Organism: Sus scrofa

Receptors in cell-cell communication lists:
VSIR: listed by ConnectomeDB2025; inferred from the human pair; PMID 30220083

Ligand: IGSF11